L-phenylalanine biosynthesis in Rhizobium grahamii CCGE 502

Class: Amino-acid biosynthesis. Proteins placed by automatic annotation (unreviewed entries).

Sub-pathway: phenylpyruvate from prephenate
Step 1 of 1: prephenate dehydratase (EC 4.2.1.51). Genes: RGCCGE502_00510 (S3I5I9)
  prephenate + H(+) = 3-phenylpyruvate + CO2 + H2O [RHEA:21648]
